FMN biosynthesis in Marinomonas hwangdonensis

Class: Cofactor biosynthesis. Proteins placed by automatic annotation (unreviewed entries).

Sub-pathway: FMN from riboflavin (ATP route)
Step 1 of 1: riboflavin kinase (EC 2.7.1.26); FAD synthase (EC 2.7.7.2). Genes: EBI00_14840 (A0A3M8PX79)
  riboflavin + ATP = FMN + ADP + H(+) [RHEA:14357]
  FMN + ATP + H(+) = FAD + diphosphate [RHEA:17237]
